Porphyrin metabolism - Streptomyces harbinensis
KEGG pathway shar00860
Organism: Streptomyces harbinensis (Prokaryotes > Bacteria > Actinomycetota > Streptomyces)
Genes are placed on KEGG's reference pathway by orthology. The organism may not use every step.
Only part of this genome's gene assignments is listed here.
Class: Metabolism > Metabolism of cofactors and vitamins

Porphyrins are a group of chemical compounds with the backbone ring structure consisting of four linked pyrrole units. Metal complexes of porphyrins, as well as those of corrinoids with the one-carbon shorter ring structure, play important biological roles. They include iron-containing heme, magnesium-containing chlorophyll, nickel-containing coenzyme F430 and cobalt-containing cobamide (such as vitamin B12 coenzyme) as shown in this map.

## Heme biosynthesis, bacteria, glutamyl-tRNA => coproporphyrin III => heme (module M00926, complete in this genome)
1. L-Glutamyl-tRNA(Glu) => (S)-4-Amino-5-oxopentanoate. L-Glutamyl-tRNA(Glu) + NADPH + H+ <=> (S)-4-Amino-5-oxopentanoate + tRNA(Glu) + NADP+ (R04109, EC 1.2.1.70). Catalysed by glutamyl-tRNA reductase: HUT13_15635.
2. (S)-4-Amino-5-oxopentanoate => 5-Aminolevulinate. 5-Aminolevulinate <=> (S)-4-Amino-5-oxopentanoate (R02272, EC 5.4.3.8). Catalysed by glutamate-1-semialdehyde 2,1-aminomutase: hemL (HUT13_15735).
3. 5-Aminolevulinate => Porphobilinogen. 2 5-Aminolevulinate <=> Porphobilinogen + 2 H2O (R00036, EC 4.2.1.24). Catalysed by porphobilinogen synthase: hemB (HUT13_15650).
4. Porphobilinogen => Hydroxymethylbilane. 4 Porphobilinogen + H2O <=> Hydroxymethylbilane + 4 Ammonia (R00084, EC 2.5.1.61). Catalysed by hydroxymethylbilane synthase: hemC (HUT13_15640).
5. Hydroxymethylbilane => Uroporphyrinogen III. Hydroxymethylbilane <=> Uroporphyrinogen III + H2O (R03165, EC 4.2.1.75). Catalysed by uroporphyrinogen-III synthase: HUT13_19220; uroporphyrinogen III methyltransferase / synthase: HUT13_15645.
6. Uroporphyrinogen III => Coproporphyrinogen III. Uroporphyrinogen III <=> Coproporphyrinogen III + 4 CO2 (R03197, EC 4.1.1.37). Catalysed by uroporphyrinogen decarboxylase: hemE (HUT13_23315).
7. Coproporphyrinogen III => Coproporphyrin III. Coproporphyrinogen III + 3 Oxygen <=> Coproporphyrin III + 3 Hydrogen peroxide (R04178, EC 1.3.3.15). Catalysed by protoporphyrinogen/coproporphyrinogen III oxidase: hemG (HUT13_23320).
8. Coproporphyrin III => Fe-coproporphyrin III. Fe-coproporphyrin III + 2 H+ <=> Coproporphyrin III + Fe2+ (R11329, EC 4.99.1.9). Catalysed by protoporphyrin/coproporphyrin ferrochelatase: HUT13_22920.
9. Fe-coproporphyrin III => Heme. Fe-coproporphyrin III + 2 Hydrogen peroxide <=> Heme + 2 CO2 + 4 H2O (R11522, EC 1.3.98.5). Catalysed by hydrogen peroxide-dependent heme synthase: HUT13_23325.

## Siroheme biosynthesis, glutamyl-tRNA => siroheme (module M00846, complete in this genome)
1. L-Glutamyl-tRNA(Glu) => (S)-4-Amino-5-oxopentanoate. Reaction R04109 (HUT13_15635), as in step 1 of module M00926.
2. (S)-4-Amino-5-oxopentanoate => 5-Aminolevulinate. Reaction R02272 (hemL), as in step 2 of module M00926.
3. 5-Aminolevulinate => Porphobilinogen. Reaction R00036 (hemB), as in step 3 of module M00926.
4. Porphobilinogen => Hydroxymethylbilane. Reaction R00084 (hemC), as in step 4 of module M00926.
5. Hydroxymethylbilane => Uroporphyrinogen III. Reaction R03165 (HUT13_19220, HUT13_15645), as in step 5 of module M00926.
6. Uroporphyrinogen III => Precorrin 2. 2 S-Adenosyl-L-methionine + Uroporphyrinogen III <=> 2 S-Adenosyl-L-homocysteine + Precorrin 2 (R03194, EC 2.1.1.107). Catalysed by uroporphyrin-III C-methyltransferase / precorrin-2 dehydrogenase / sirohydrochlorin ferrochelatase: cobA (HUT13_02705); uroporphyrinogen III methyltransferase / synthase: HUT13_15645.
7. Precorrin 2 => Sirohydrochlorin. Precorrin 2 + NAD+ <=> Sirohydrochlorin + NADH + H+ (R03947, EC 1.3.1.76). Catalysed by uroporphyrin-III C-methyltransferase / precorrin-2 dehydrogenase / sirohydrochlorin ferrochelatase: cobA.
8. Sirohydrochlorin => Siroheme. Siroheme + 2 H+ <=> Fe2+ + Sirohydrochlorin (R02864, EC 4.99.1.4). Catalysed by uroporphyrin-III C-methyltransferase / precorrin-2 dehydrogenase / sirohydrochlorin ferrochelatase: cobA.

## Heme biosynthesis, plants and bacteria, glutamate => heme (module M00121, partly present)
1. L-Glutamate => L-Glutamyl-tRNA(Glu). tRNA(Glu) + L-Glutamate + ATP <=> L-Glutamyl-tRNA(Glu) + Diphosphate + AMP (R05578, EC 6.1.1.17). Catalysed by glutamyl-tRNA synthetase: HUT13_21710.
2. L-Glutamyl-tRNA(Glu) => (S)-4-Amino-5-oxopentanoate. Reaction R04109 (HUT13_15635), as in step 1 of module M00926.
3. (S)-4-Amino-5-oxopentanoate => 5-Aminolevulinate. Reaction R02272 (hemL), as in step 2 of module M00926.
4. 5-Aminolevulinate => Porphobilinogen. Reaction R00036 (hemB), as in step 3 of module M00926.
5. Porphobilinogen => Hydroxymethylbilane. Reaction R00084 (hemC), as in step 4 of module M00926.
6. Hydroxymethylbilane => Uroporphyrinogen III. Reaction R03165 (HUT13_19220, HUT13_15645), as in step 5 of module M00926.
7. Uroporphyrinogen III => Coproporphyrinogen III. Reaction R03197 (hemE), as in step 6 of module M00926.
8. Coproporphyrinogen III => Protoporphyrinogen IX. Reaction R03220 or R06895.
9. Protoporphyrinogen IX => Protoporphyrin. Protoporphyrinogen IX + 3 Oxygen <=> Protoporphyrin + 3 Hydrogen peroxide (R03222, EC 1.3.3.4). Catalysed by protoporphyrinogen/coproporphyrinogen III oxidase: hemG.
10. Protoporphyrin => Heme. Protoporphyrin + Fe2+ <=> Heme + 2 H+ (R00310, EC 4.98.1.1). Catalysed by protoporphyrin/coproporphyrin ferrochelatase: HUT13_22920.

## Cobalamin biosynthesis, cobyrinate a,c-diamide => cobalamin (module M00122, partly present)
1. Cob(II)yrinate a,c diamide => Adenosyl cobyrinate a,c diamide. 2 ATP + 2 Cob(II)yrinate a,c diamide + [Reduced NADPH---hemoprotein reductase] <=> 2 Triphosphate + 2 Adenosyl cobyrinate a,c diamide + [Oxidized NADPH---hemoprotein reductase] (R12184, EC 2.5.1.17). Catalysed by cob(I)alamin adenosyltransferase: HUT13_20620.
2. Adenosyl cobyrinate a,c diamide => Adenosyl cobyrinate hexaamide. Reaction R05225.
3. Adenosyl cobyrinate hexaamide => Adenosyl cobinamide. Reaction R07302.
4. Adenosyl cobinamide => Adenosyl cobinamide phosphate. Adenosyl cobinamide + ATP <=> Adenosyl cobinamide phosphate + ADP (R05221, EC 2.7.1.156). Catalysed by adenosylcobinamide kinase / adenosylcobinamide-phosphate guanylyltransferase: HUT13_06255. Alternatively: Adenosyl cobinamide + GTP <=> Adenosyl cobinamide phosphate + GDP (R06558, EC 2.7.1.156). Catalysed by adenosylcobinamide kinase / adenosylcobinamide-phosphate guanylyltransferase: HUT13_06255.
5. Adenosyl cobinamide phosphate => Adenosine-GDP-cobinamide. Adenosyl cobinamide phosphate + GTP <=> Adenosine-GDP-cobinamide + Diphosphate (R05222, EC 2.7.7.62). Catalysed by adenosylcobinamide kinase / adenosylcobinamide-phosphate guanylyltransferase: HUT13_06255.
6. New starting compound: Dimethylbenzimidazole => N1-(5-Phospho-alpha-D-ribosyl)-5,6-dimethylbenzimidazole. Nicotinate D-ribonucleotide + Dimethylbenzimidazole <=> Nicotinate + N1-(5-Phospho-alpha-D-ribosyl)-5,6-dimethylbenzimidazole + H+ (R04148, EC 2.4.2.21). Catalysed by nicotinate-nucleotide--dimethylbenzimidazole phosphoribosyltransferase: HUT13_06265.
7. N1-(5-Phospho-alpha-D-ribosyl)-5,6-dimethylbenzimidazole => alpha-Ribazole. N1-(5-Phospho-alpha-D-ribosyl)-5,6-dimethylbenzimidazole + H2O <=> alpha-Ribazole + Orthophosphate (R04594, EC 3.1.3.73). Catalysed by ribonuclease H / adenosylcobalamin/alpha-ribazole phosphatase: HUT13_06960.
8. Adenosine-GDP-cobinamide + alpha-Ribazole => Cobamide coenzyme. Cobamide coenzyme + GMP <=> Adenosine-GDP-cobinamide + alpha-Ribazole (R05223, EC 2.7.8.26). Catalysed by adenosylcobinamide-GDP ribazoletransferase: HUT13_06275.

## Further reactions
Cobalt-dihydro-precorrin 6 => Cobalt-precorrin 7. Cobalt-dihydro-precorrin 6 + S-Adenosyl-L-methionine <=> Cobalt-precorrin 7 + S-Adenosyl-L-homocysteine + CO2 (R07774, EC 2.1.1.196). Catalysed by precorrin-6B C5,15-methyltransferase / cobalt-precorrin-6B C5,C15-methyltransferase: cbiE (HUT13_02715).
Cobalt-precorrin 7 => Cobalt-precorrin 8. Cobalt-precorrin 7 + S-Adenosyl-L-methionine <=> Cobalt-precorrin 8 + S-Adenosyl-L-homocysteine (R07775, EC 2.1.1.289). Catalysed by precorrin-6B C5,15-methyltransferase / cobalt-precorrin-6B C5,C15-methyltransferase: cbiE.
Precorrin 6Y => Precorrin 8X. 2 S-Adenosyl-L-methionine + Precorrin 6Y <=> 2 S-Adenosyl-L-homocysteine + Precorrin 8X + CO2 (R05149, EC 2.1.1.132). Catalysed by precorrin-6B C5,15-methyltransferase / cobalt-precorrin-6B C5,C15-methyltransferase: cbiE.
Cob(I)yrinate a,c diamide => Adenosyl cobyrinate a,c diamide. Cob(I)yrinate a,c diamide + ATP <=> Adenosyl cobyrinate a,c diamide + Triphosphate (R05220, EC 2.5.1.17). Catalysed by cob(I)alamin adenosyltransferase: HUT13_20620.
Uroporphyrinogen I => Coproporphyrinogen I. Uroporphyrinogen I <=> Coproporphyrinogen I + 4 CO2 (R04972, EC 4.1.1.37). Catalysed by uroporphyrinogen decarboxylase: hemE.
Fe2+ => Fe3+. Oxygen + 4 Fe2+ + 4 H+ <=> 4 Fe3+ + 2 H2O (R00078, EC 1.16.3.1). Catalysed by bacterioferritin: bfr (HUT13_06020).
Heme => Heme O. Heme + H2O + trans,trans-Farnesyl diphosphate <=> Heme O + Diphosphate (R07411, EC 2.5.1.141). Catalysed by heme o synthase: HUT13_05045.
Heme O => Heme A. Heme O + H2O + 2 Acceptor <=> Heme A + 2 Reduced acceptor (R07412, EC 1.17.99.9). Catalysed by heme a synthase: HUT13_05030.
Heme => Biliverdin + Fe2+. Heme + 6 Reduced ferredoxin + 3 Oxygen + 6 H+ <=> Biliverdin + Fe2+ + CO + 6 Oxidized ferredoxin + 3 H2O (R11579, EC 1.14.15.20). Catalysed by heme oxygenase (biliverdin-producing, ferredoxin): HUT13_06615.
Cob(I)alamin => Cobamide coenzyme. ATP + Cob(I)alamin <=> Triphosphate + Cobamide coenzyme (R01492, EC 2.5.1.17). Catalysed by cob(I)alamin adenosyltransferase: HUT13_20620.
Cobinamide => Adenosyl cobinamide. ATP + Cobinamide <=> Triphosphate + Adenosyl cobinamide (R07268, EC 2.5.1.17). Catalysed by cob(I)alamin adenosyltransferase: HUT13_20620.

## Modules complete in this genome
Siroheme biosynthesis, glutamyl-tRNA => siroheme (M00846)
Heme biosynthesis, bacteria, glutamyl-tRNA => coproporphyrin III => heme (M00926)
